Pathway: Glyoxylate and dicarboxylate metabolism - Limnobacter thiooxidans
KEGG pathway lto00630
Organism: Limnobacter thiooxidans (Prokaryotes > Bacteria > Betaproteobacteria > Limnobacter)
Projected from a reference pathway through KEGG orthologs, so not all of it need apply to this organism.
Class: Metabolism > Carbohydrate metabolism

[Glyoxylate cycle (module M00012, complete in this genome)]
Step 1: Acetyl-CoA + Oxaloacetate <=> Citrate. Citrate + CoA <=> Acetyl-CoA + H2O + Oxaloacetate (R00351, EC 2.3.3.1). Catalysed by citrate synthase: RGQ30_18690.
Step 2: Citrate <=> cis-Aconitate. Citrate <=> cis-Aconitate + H2O (R01325, EC 4.2.1.3). Catalysed by aconitate hydratase: acnA (RGQ30_18970); aconitate hydratase 2 / 2-methylisocitrate dehydratase: acnB (RGQ30_18920).
Step 3: cis-Aconitate <=> Isocitrate. Isocitrate <=> cis-Aconitate + H2O (R01900, EC 4.2.1.3). Catalysed by aconitate hydratase: acnA; aconitate hydratase 2 / 2-methylisocitrate dehydratase: acnB.
Step 4: Isocitrate => Glyoxylate. Isocitrate <=> Succinate + Glyoxylate (R00479, EC 4.1.3.1). Catalysed by isocitrate/methylisocitrate lyase: aceA (RGQ30_10970).
Step 5: Acetyl-CoA + Glyoxylate <=> (S)-Malate. (S)-Malate + CoA <=> Acetyl-CoA + H2O + Glyoxylate (R00472, EC 2.3.3.9). Catalysed by malate synthase: RGQ30_21410.
Step 6: (S)-Malate <=> Oxaloacetate. (S)-Malate + NAD+ <=> Oxaloacetate + NADH + H+ (R00342, EC 1.1.1.37). Catalysed by malate dehydrogenase: RGQ30_18760.

[Further reactions]
* Acetyl-CoA => Acetoacetyl-CoA. 2 Acetyl-CoA <=> CoA + Acetoacetyl-CoA (R00238, EC 2.3.1.9). Catalysed by acetyl-CoA C-acetyltransferase: RGQ30_03960, RGQ30_09130, RGQ30_17220, RGQ30_18490, RGQ30_18530.
* Acetoacetyl-CoA => (R)-3-Hydroxybutanoyl-CoA. (R)-3-Hydroxybutanoyl-CoA + NADP+ <=> Acetoacetyl-CoA + NADPH + H+ (R01977, EC 1.1.1.36). Catalysed by acetoacetyl-CoA reductase: RGQ30_18520.
* 2-Phosphoglycolate => Glycolate. 2-Phosphoglycolate + H2O <=> Glycolate + Orthophosphate (R01334, EC 3.1.3.18). Catalysed by phosphoglycolate phosphatase: RGQ30_04490, RGQ30_15220.
* Glycolate + Oxygen <=> Glyoxylate + Hydrogen peroxide (R00475, EC 1.1.3.15). Catalysed by glycolate dehydrogenase FAD-linked subunit: RGQ30_05760; glycolate dehydrogenase FAD-binding subunit: glcE (RGQ30_05750); glycolate dehydrogenase iron-sulfur subunit: glcF (RGQ30_05740).
* Hydrogen peroxide => Oxygen. 2 Hydrogen peroxide <=> Oxygen + 2 H2O (R00009, EC 1.11.1.6). Catalysed by catalase: RGQ30_12300, RGQ30_23370.
* Glycine => L-Serine. 5,10-Methylenetetrahydrofolate + Glycine + H2O <=> Tetrahydrofolate + L-Serine (R00945, EC 2.1.2.1). Catalysed by glycine hydroxymethyltransferase: RGQ30_06890.
* Hydroxypyruvate => D-Glycerate. D-Glycerate + NAD+ <=> Hydroxypyruvate + NADH + H+ (R01388, EC 1.1.1.29). Catalysed by glycerate dehydrogenase: RGQ30_26670.
* Glycine => Ammonia. Glycine + Tetrahydrofolate + NAD+ <=> 5,10-Methylenetetrahydrofolate + Ammonia + CO2 + NADH + H+ (R01221, EC 1.4.1.27). Catalysed by dihydrolipoyl dehydrogenase: lpdA_1 (RGQ30_13490), lpdA_2 (RGQ30_18640).
* Formate <=> CO2. Formate + NAD+ <=> H+ + CO2 + NADH (R00519, EC 1.17.1.9). Catalysed by formate dehydrogenase major subunit: RGQ30_15110; formate dehydrogenase iron-sulfur subunit: fdh3B (RGQ30_15120); formate dehydrogenase subunit gamma: RGQ30_15140.
* Glycolate => Glyoxylate. Glycolate + Acceptor <=> Glyoxylate + Reduced acceptor (R00476, EC 1.1.99.14). Catalysed by glycolate dehydrogenase FAD-linked subunit: RGQ30_05760; glycolate dehydrogenase FAD-binding subunit: glcE; glycolate dehydrogenase iron-sulfur subunit: glcF.
* Glycolate <=> Glyoxylate. Glycolate + NAD+ <=> Glyoxylate + NADH + H+ (R00717, EC 1.1.1.29). Catalysed by glycerate dehydrogenase: RGQ30_26670.
* D-Glycerate <=> 2-Hydroxy-3-oxopropanoate. D-Glycerate + NAD+ <=> 2-Hydroxy-3-oxopropanoate + NADH + H+ (R01745, EC 1.1.1.60). Catalysed by 2-hydroxy-3-oxopropionate reductase: RGQ30_06360.
* D-Glycerate <=> 2-Hydroxy-3-oxopropanoate. D-Glycerate + NADP+ <=> 2-Hydroxy-3-oxopropanoate + NADPH + H+ (R01747, EC 1.1.1.60). Catalysed by 2-hydroxy-3-oxopropionate reductase: RGQ30_06360.
* D-Glycerate => 2-Phospho-D-glycerate. D-Glycerate + ATP <=> 2-Phospho-D-glycerate + ADP (R08572, EC 2.7.1.165). Catalysed by glycerate 2-kinase: RGQ30_04650.
* Acetate => Acetyl-CoA. ATP + Acetate + CoA <=> AMP + Diphosphate + Acetyl-CoA (R00235, EC 6.2.1.1). Catalysed by acetyl-CoA synthetase: acs (RGQ30_22950).
* 4-Hydroxy-2-oxoglutarate <=> Pyruvate + Glyoxylate (R00470, EC 4.1.3.42). Catalysed by 2-dehydro-3-deoxyphosphogluconate aldolase / (4S)-4-hydroxy-2-oxoglutarate aldolase: RGQ30_00640.
* N-Formylderivatives => Formate. 10-Formyltetrahydrofolate + H2O <=> Formate + Tetrahydrofolate (R00944, EC 3.5.1.10). Catalysed by formyltetrahydrofolate deformylase: purU (RGQ30_26920).
* N-Formylderivatives => Formate. L-Formylkynurenine + H2O <=> Formate + L-Kynurenine (R01959, EC 3.5.1.9). Catalysed by arylformamidase: RGQ30_06380.
* meso-Tartaric acid <=> 2-Hydroxy-3-oxosuccinate. meso-Tartaric acid + NAD+ <=> 2-Hydroxy-3-oxosuccinate + NADH + H+ (R02545, EC 1.1.1.93). Catalysed by tartrate dehydrogenase/decarboxylase / D-malate dehydrogenase: dmlA (RGQ30_01330).
* (R,R)-Tartaric acid <=> 2-Hydroxy-3-oxosuccinate. (R,R)-Tartaric acid + NAD+ <=> 2-Hydroxy-3-oxosuccinate + NADH + H+ (R06180, EC 1.1.1.93). Catalysed by tartrate dehydrogenase/decarboxylase / D-malate dehydrogenase: dmlA.

[Compounds on the reference map, across all species]
Oxygen; CO2; Ammonia; Pyruvate; Acetyl-CoA; L-Glutamate; 2-Oxoglutarate; Hydrogen peroxide; Acetate; Oxaloacetate; Glycine; Succinate; Glyoxylate; Formate; L-Glutamine; L-Serine; Succinyl-CoA; Propanoyl-CoA; Glycerone phosphate; Butanoyl-CoA; (S)-Malate; Citrate; Glycolate; Hydroxypyruvate; 3-Phospho-D-glycerate; Oxalate; D-Glycerate; Glycolaldehyde; Isocitrate; Oxalyl-CoA; Acetoacetyl-CoA; cis-Aconitate; meso-Tartaric acid; 2-Phospho-D-glycerate; (S)-Methylmalonyl-CoA; Formyl-CoA; Crotonoyl-CoA; Pentanoyl-CoA; (R,R)-Tartaric acid; Dihydroxyfumarate; 2-Phosphoglycolate; 4-Hydroxy-2-oxoglutarate; 2-Hydroxy-3-oxopropanoate; D-Ribulose 1,5-bisphosphate; (R)-Methylmalonyl-CoA; Ethylene glycol; Mesaconate; 3-Ethylmalate; 3-Oxalomalate; 3-Propylmalate; Formyl phosphate; 2-Hydroxy-3-oxoadipate; 2-Hydroxy-3-oxosuccinate; trans-2,3-Epoxysuccinate; (R)-3-Hydroxybutanoyl-CoA; L-threo-3-Methylaspartate; L-Malyl-CoA; L-erythro-3-Methylmalyl-CoA; 2-Methylfumaryl-CoA; N-Formylderivatives; (2S)-Ethylmalonyl-CoA; (2S)-Methylsuccinyl-CoA; (2R)-Ethylmalonyl-CoA; D-Ribulose 1-phosphate

[Modules complete in this genome]
* Glyoxylate cycle (M00012)

[Related pathways]
* Glycolysis / Gluconeogenesis; Citrate cycle (TCA cycle); Pentose phosphate pathway; Ascorbate and aldarate metabolism; Fatty acid degradation; Purine metabolism; Alanine, aspartate and glutamate metabolism; Glycine, serine and threonine metabolism; Pyruvate metabolism; Carbon fixation by Calvin cycle; Vitamin B6 metabolism; Nitrogen metabolism
